Glycosylphosphatidylinositol-anchor biosynthesis in Melanocharis versteri

Class: Glycolipid biosynthesis. Proteins placed by automatic annotation (unreviewed entries).

Member: phosphatidylinositol N-acetylglucosaminyltransferase (EC 2.4.1.198). Genes: Piga (MELVER_R00289, A0A7K7Z9P6)
  a 1,2-diacyl-sn-glycero-3-phospho-(1D-myo-inositol) + UDP-N-acetyl-alpha-D-glucosamine = a 6-(N-acetyl-alpha-D-glucosaminyl)-1-(1,2-diacyl-sn-glycero-3-phospho)-1D-myo-inositol + UDP + H(+) [RHEA:14789]
Other members. Genes: Pigh (MELVER_R01923, A0A7K7Z7I9), Pigo (MELVER_R09333, A0A7K7Z843), Pigg (MELVER_R13742, A0A7K7ZAC3), Pigu (MELVER_R06679, A0A7K7ZBP8), Pigp (MELVER_R07339, A0A7K7ZDP1), Pigf (MELVER_R10354, A0A7K7ZE61), Pigc (MELVER_R13366, A0A7K7ZE77), Pigx (MELVER_R03129, A0A7K7ZP88), Pigl (MELVER_R09550, A0A7K7ZRW2), Pigm (MELVER_R08268, A0A7K7ZSN3), Pigv (MELVER_R00734, A0A7K7ZV57), Pigk (MELVER_R01552, A0A7K7ZZ58), Pigs_0 (MELVER_R04631, A0A7K8A4S1), Pigs_1 (MELVER_R15118, A0A7K8A6L2), Pign (MELVER_R14238, A0A7K8A721), Pigw (MELVER_R10588, A0A7K8A9N1)
